# Nicotinate and nicotinamide metabolism - Acidithiobacillus ferruginosus
KEGG pathway afer00760
Organism: Acidithiobacillus ferruginosus (Prokaryotes > Bacteria > other Pseudomonadota > Acidithiobacillus)
Derived from the reference map by orthology, which does not show that the pathway is active here.
Only part of this genome's gene assignments is listed here.
Class: Metabolism > Metabolism of cofactors and vitamins

Reactions:
Iminoaspartate => Quinolinate. Quinolinate + 2 H2O + Orthophosphate <=> Iminoaspartate + Glycerone phosphate (R04292, EC 2.5.1.72). Catalysed by quinolinate synthase: nadA (HF292_000370).
Nicotinate D-ribonucleotide <=> Deamino-NAD+. ATP + Nicotinate D-ribonucleotide <=> Diphosphate + Deamino-NAD+ (R03005, EC 2.7.7.18). Catalysed by nicotinate-nucleotide adenylyltransferase: nadD (HF292_012945).
Nicotinate D-ribonucleotide => Nicotinate D-ribonucleoside. Nicotinate D-ribonucleotide + H2O <=> Nicotinate D-ribonucleoside + Orthophosphate (R03346, EC 3.1.3.5). Catalysed by 5'/3'-nucleotidase: surE (HF292_003070).
Nicotinamide D-ribonucleotide <=> NAD+. ATP + Nicotinamide D-ribonucleotide <=> Diphosphate + NAD+ (R00137, EC 2.7.7.18). Catalysed by nicotinate-nucleotide adenylyltransferase: nadD.
Nicotinamide D-ribonucleotide => Nicotinamide-beta-riboside. Nicotinamide D-ribonucleotide + H2O <=> Nicotinamide-beta-riboside + Orthophosphate (R02323, EC 3.1.3.5). Catalysed by 5'/3'-nucleotidase: surE.
